5-methoxycarbonylmethyl-2-thiouridine-tRNA biosynthesis in Colletotrichum graminicola M1.001

Class: tRNA modification. Proteins placed by automatic annotation (unreviewed entries).

Member: molybdopterin-synthase adenylyltransferase (EC 2.7.7.80); molybdopterin synthase sulfurtransferase (EC 2.8.1.11). Genes: uba4 (GLRG_11484, E3QZQ1)
  [molybdopterin-synthase sulfur-carrier protein]-C-terminal Gly-Gly + ATP + H(+) = [molybdopterin-synthase sulfur-carrier protein]-C-terminal Gly-Gly-AMP + diphosphate [RHEA:43616]
  [molybdopterin-synthase sulfur-carrier protein]-C-terminal Gly-Gly-AMP + S-sulfanyl-L-cysteinyl-[cysteine desulfurase] + AH2 = [molybdopterin-synthase sulfur-carrier protein]-C-terminal-Gly-aminoethanethioate + L-cysteinyl-[cysteine desulfurase] + A + AMP + 2 H(+) [RHEA:48612]
Member: tRNA carboxymethyluridine synthase (EC 2.3.1.311). Genes: GLRG_01049 (E3Q5D8)
  uridine(34) in tRNA + acetyl-CoA + S-adenosyl-L-methionine + H2O = 5-(carboxymethyl)uridine(34) in tRNA + 5'-deoxyadenosine + L-methionine + CoA + 2 H(+) [RHEA:61020]
Other members. Genes: GLRG_03005 (E3QAH3), GLRG_03059 (E3QAM7), URM1 (GLRG_03060, E3QAM8), GLRG_04731 (E3QFE9), GLRG_05226 (E3QGU4), GLRG_08286 (E3QQK4), NCS2 (GLRG_08435, E3QR03), NCS6 (GLRG_10603, E3QX71)
